Pathway: Pinene, camphor and geraniol degradation - Kangiella geojedonensis
KEGG pathway kge00907
Organism: Kangiella geojedonensis (Prokaryotes > Bacteria > other Gammaproteobacteria > Kangiella)
Genes are placed on KEGG's reference pathway by orthology. The organism may not use every step.
Class: Metabolism > Metabolism of terpenoids and polyketides

## Reactions
7-Methyl-3-oxo-6-octenoyl-CoA => 5-Methylhex-4-enoyl-CoA. 7-Methyl-3-oxo-6-octenoyl-CoA + CoA <=> 5-Methylhex-4-enoyl-CoA + Acetyl-CoA (R08091, EC 2.3.1.16). Catalysed by acetyl-CoA acyltransferase: TQ33_0013, TQ33_0559.
(2E)-5-Methylhexa-2,4-dienoyl-CoA => 3-Hydroxy-5-methylhex-4-enoyl-CoA. (2E)-5-Methylhexa-2,4-dienoyl-CoA + H2O <=> 3-Hydroxy-5-methylhex-4-enoyl-CoA (R08093, EC 4.2.1.17). Catalysed by 3-hydroxyacyl-CoA dehydrogenase / enoyl-CoA hydratase / 3-hydroxybutyryl-CoA epimerase: TQ33_0560; 3-hydroxyacyl-CoA dehydrogenase / enoyl-CoA hydratase / 3-hydroxybutyryl-CoA epimerase / enoyl-CoA isomerase: TQ33_0012.
3-Hydroxy-5-methylhex-4-enoyl-CoA => 5-Methyl-3-oxo-4-hexenoyl-CoA. 3-Hydroxy-5-methylhex-4-enoyl-CoA + NAD+ <=> 5-Methyl-3-oxo-4-hexenoyl-CoA + NADH + H+ (R08094, EC 1.1.1.35). Catalysed by 3-hydroxyacyl-CoA dehydrogenase / enoyl-CoA hydratase / 3-hydroxybutyryl-CoA epimerase: TQ33_0560; 3-hydroxyacyl-CoA dehydrogenase / enoyl-CoA hydratase / 3-hydroxybutyryl-CoA epimerase / enoyl-CoA isomerase: TQ33_0012.
5-Methyl-3-oxo-4-hexenoyl-CoA => 3-Methylcrotonyl-CoA. 5-Methyl-3-oxo-4-hexenoyl-CoA + CoA <=> 3-Methylcrotonyl-CoA + Acetyl-CoA (R08095, EC 2.3.1.16). Catalysed by acetyl-CoA acyltransferase: TQ33_0013, TQ33_0559.
cis-2-Methyl-5-isopropylhexa-2,5-dienoyl-CoA => 3-Hydroxy-2,6-dimethyl-5-methylene-heptanoyl-CoA. cis-2-Methyl-5-isopropylhexa-2,5-dienoyl-CoA + H2O <=> 3-Hydroxy-2,6-dimethyl-5-methylene-heptanoyl-CoA (R06411, EC 4.2.1.17). Catalysed by 3-hydroxyacyl-CoA dehydrogenase / enoyl-CoA hydratase / 3-hydroxybutyryl-CoA epimerase: TQ33_0560; 3-hydroxyacyl-CoA dehydrogenase / enoyl-CoA hydratase / 3-hydroxybutyryl-CoA epimerase / enoyl-CoA isomerase: TQ33_0012.
trans-2-Methyl-5-isopropylhexa-2,5-dienoyl-CoA => 3-Hydroxy-2,6-dimethyl-5-methylene-heptanoyl-CoA. trans-2-Methyl-5-isopropylhexa-2,5-dienoyl-CoA + H2O <=> 3-Hydroxy-2,6-dimethyl-5-methylene-heptanoyl-CoA (R06412, EC 4.2.1.17). Catalysed by 3-hydroxyacyl-CoA dehydrogenase / enoyl-CoA hydratase / 3-hydroxybutyryl-CoA epimerase: TQ33_0560; 3-hydroxyacyl-CoA dehydrogenase / enoyl-CoA hydratase / 3-hydroxybutyryl-CoA epimerase / enoyl-CoA isomerase: TQ33_0012.
Links (R)-(+)-Citronellal and Citronellate. (R)-(+)-Citronellal + NAD+ + H2O <=> Citronellate + NADH + H+ (R08087, EC 1.2.1.-). Catalysed by citronellol/citronellal dehydrogenase: TQ33_1620.
Links (S)-(-)-Citronellal and Citronellate. (S)-(-)-Citronellal + NAD+ + H2O <=> Citronellate + NADH + H+ (R08096, EC 1.2.1.-). Catalysed by citronellol/citronellal dehydrogenase: TQ33_1620.
Links beta-Citronellol and (R)-(+)-Citronellal. beta-Citronellol + NAD+ <=> (R)-(+)-Citronellal + NADH + H+ (R10125, EC 1.1.1.-). Catalysed by citronellol/citronellal dehydrogenase: TQ33_1620.
Links (-)-Citronellol and (S)-(-)-Citronellal. (-)-Citronellol + NAD+ <=> (S)-(-)-Citronellal + NADH + H+ (R10126, EC 1.1.1.-). Catalysed by citronellol/citronellal dehydrogenase: TQ33_1620.
